EMBL GEMs Bacillus anthracis str Sterne: Arginine and proline metabolism
Organism: Bacillus anthracis str Sterne
30 reactions and 39 genes.
The model file names no subsystems; reactions are grouped by the subsystem or pathway that their identifiers have in BiGG, VMH, KEGG or MetaCyc, so a group may be only a fragment of its pathway.

1. Adenosylmethionine decarboxylase, EC 4.1.1.50
   S-Adenosyl-L-methionine + H+ → S-Adenosylmethioninamine + CO2  (cytosol)
   Genes: YP_030724.1

2. Spermidine synthase, EC 2.5.1.16
   S-Adenosylmethioninamine + Putrescine → 5-Methylthioadenosine + H+ + Spermidine  (cytosol)
   Genes: YP_031299.1 or YP_031458.1

3. Methylthioadenosine nucleosidase, EC 3.2.2.9
   5-Methylthioadenosine + H2O → 5-Methylthio-D-ribose + Adenine  (cytosol)
   Genes: YP_028931.2 or YP_030518.1

4. 5-methylthioribose kinase, EC 2.7.1.100
   5-Methylthio-D-ribose + ATP → ADP + H+ + 5-Methylthio-5-deoxy-D-ribose 1-phosphate  (cytosol)
   Genes: YP_030193.1

5. 5-methylthioribose-1-phosphate isomerase, EC 5.3.1.23
   5-Methylthio-5-deoxy-D-ribose 1-phosphate ⇌ 5-Methylthio-5-deoxy-D-ribulose 1-phosphate  (cytosol)
   Genes: YP_026612.1 or YP_030192.1

6. 5-Methylthio-5-deoxy-D-ribulose 1-phosphate dehydratase, EC 4.2.1.109
   5-Methylthio-5-deoxy-D-ribulose 1-phosphate → H2O + 2,3-diketo-5-methylthio-1-phosphopentane  (cytosol)
   Genes: YP_030198.1

7. Aminopeptidase (pro-gly)
   H2O + L-Prolinylglycine → Glycine + L-Proline  (cytosol)
   Genes: YP_028580.1 or YP_031035.1

8. Argininosuccinate synthase, EC 6.3.4.5
   L-Aspartate + ATP + L-Citrulline → AMP + N(omega)-(L-Arginino)succinate + H+ + Diphosphate  (cytosol)
   Genes: YP_030775.1

9. Argininosuccinate lyase, EC 4.3.2.1
   N(omega)-(L-Arginino)succinate ⇌ L-Arginine + Fumarate  (cytosol)
   Genes: YP_029600.1 or YP_030774.1

10. Arginine decarboxylase, EC 4.1.1.19
   L-Arginine + H+ → Agmatine + CO2  (cytosol)
   Genes: YP_030124.1

11. Agmatinase, EC 3.5.3.11
   Agmatine + H2O → Putrescine + Urea  (cytosol)
   Genes: YP_031457.1

12. Putrescine Transaminase, EC 2.6.1.82
   2-Oxoglutarate + Putrescine → 4-Aminobutanal + L-Glutamate  (cytosol)

13. Aminobutyraldehyde dehydrogenase, EC 1.2.1.3
   4-Aminobutanal + H2O + NAD+ → 4-Aminobutanoate + 2 H+ + NADH  (cytosol)
   Genes: YP_027468.1 or YP_029605.1

14. 4-aminobutyrate transaminase, EC 2.6.1.19
   4-Aminobutanoate + 2-Oxoglutarate → L-Glutamate + Succinic semialdehyde  (cytosol)
   Genes: YP_026590.1 or YP_028400.1

15. N-acetylglutamate synthase, EC 2.3.1.1
   Acetyl-CoA + L-Glutamate → N-Acetyl-L-glutamate + CoA + H+  (cytosol)
   Genes: YP_026530.1 or YP_027067.1 or YP_030289.1

16. Acetylglutamate kinase, EC 2.7.2.8
   N-Acetyl-L-glutamate + ATP → N-Acetyl-L-glutamyl 5-phosphate + ADP  (cytosol)
   Genes: YP_030288.1

17. N-acetyl-g-glutamyl-phosphate reductase, EC 1.2.1.38
   N-Acetyl-L-glutamate 5-semialdehyde + NADP+ + Phosphate ⇌ N-Acetyl-L-glutamyl 5-phosphate + H+ + NADPH  (cytosol)
   Genes: YP_030290.1

18. Acetylornithine transaminase, EC 2.6.1.11
   N2-Acetyl-L-ornithine + 2-Oxoglutarate ⇌ N-Acetyl-L-glutamate 5-semialdehyde + L-Glutamate  (cytosol)
   Genes: YP_029073.1 or YP_030287.2

19. Glutamate 5-kinase, EC 2.7.2.11
   ATP + L-Glutamate → ADP + L-Glutamate 5-phosphate  (cytosol)
   Genes: YP_029040.2

20. Glutamate-5-semialdehyde dehydrogenase, EC 1.2.1.41
   L-Glutamate 5-phosphate + H+ + NADPH → L-Glutamate 5-semialdehyde + NADP+ + Phosphate  (cytosol)
   Genes: YP_029039.1

21. L-glutamate 5-semialdehyde dehydratase (spontaneous)
   L-Glutamate 5-semialdehyde → 1-Pyrroline-5-carboxylate + H+ + H2O  (cytosol)
   Genes: none (spontaneous)

22. 1-pyrroline-5-carboxylate dehydrogenase, EC 1.5.1.12
   1-Pyrroline-5-carboxylate + 2 H2O + NAD+ → L-Glutamate + H+ + NADH  (cytosol)
   Genes: YP_026575.1

23. 2-keto-4-methylthiobutyrate transamination, EC 2.6.1.5, 2.6.1.57
   L-Glutamate + 2-keto-4-methylthiobutyrate → 2-Oxoglutarate + L-Methionine  (cytosol)
   Genes: YP_030639.1

24. Ornithine transaminase, EC 2.6.1.13
   2-Oxoglutarate + Ornithine → L-Glutamate + L-Glutamate 5-semialdehyde  (cytosol)
   Genes: YP_029073.1

25. Pyrroline-5-carboxylate reductase, EC 1.5.1.2
   1-Pyrroline-5-carboxylate + 2 H+ + NADPH → NADP+ + L-Proline  (cytosol)
   Genes: YP_026483.1 or YP_029041.1 or YP_030295.1 or YP_030474.1

26. Pyrroline-5-carboxylate reductase(nadh), EC 1.5.99.8
   1-Pyrroline-5-carboxylate + 2 H+ + NADH → NAD+ + L-Proline  (cytosol)
   Genes: YP_029041.1

27. Succinate-semialdehyde dehydrogenase (NAD), EC 1.2.1.24
   H2O + NAD+ + Succinic semialdehyde → 2 H+ + NADH + Succinate  (cytosol)
   Genes: YP_026592.1

28. Succinate-semialdehyde dehydrogenase (NADP), EC 1.2.1.79
   H2O + NADP+ + Succinic semialdehyde → 2 H+ + NADPH + Succinate  (cytosol)
   Genes: YP_026592.1

29. Carbamoyl-phosphate synthase (glutamine-hydrolysing), EC 6.3.5.5
   2 ATP + L-Glutamine + H2O + Bicarbonate → 2 ADP + Carbamoyl phosphate + L-Glutamate + 2 H+ + Phosphate  (cytosol)
   Genes: YP_029988.1 and YP_029989.1

30. Ornithine cyclodeaminase, EC 4.3.1.12
   Ornithine → Ammonium + L-Proline  (cytosol)
   Genes: YP_027130.1